L-phenylalanine degradation III

Organism: Zea mays Oh7B
Source: MaizeGDB_E2P2_Oh7B E2P2 pathway table (computationally predicted pathway/genome database)

Identifier: PWY-5079
Synonyms: Ehrlich pathway
Pathway class: L-phenylalanine Degradation
Evidence in the reference record: computational

Summary (from the reference record of this pathway):
Summary from MetaCyc: While Saccharomyces cerevisiae can utilize only a limited range of carbon sources [PMID 1478472] it can obtain its nitrogen from many different sources, including most amino acids. The most common mechanism for retrieving the nitrogen from amino acids is transamination, using 2-oxoglutarate or other 2-oxo acids as amino acceptors. This process leaves the carbon skeleton of the amino acid intact, in the form of a 2-oxo acid. In a few cases the resulting 2-oxo acid can be directly fed into central metabolism (such as the case of L-alanine and its derived 2-keto acid, pyruvate). In most cases, though, the 2-oxo acids resulting from transamination are not intermediates of central metabolism, and are excreted from the cells after some transformation. An important and common pathway for catabolism of amino acids by yeast is the Ehrlich pathway. In this pathway, following transamination of an amino acid into the corresponding 2-oxo acid, the 2-oxo acid is decarboxylated to an aldehyde. Depending on the redox status of the cells [PMID 12902239], the aldehydes can then be either reduced (by alcohol dehydrogenases) to alcohols, which are called collectively "fusel alcohols", or oxidized by aldehyde dehydrogenases to organic acids (“fusel acids”) [PMID 15933030]. Aromatic amino acids, such as L-phenylalanine, can be used as a nitrogen source, but not as a carbon source. Following the transamination of L-phenylalanine to 2-oxo-3-phenylpropanoate, the 2-oxo acid is converted to phenylacetaldehyde and eventually 2-phenylethanol, which is excreted from the cell [PMID 12902239]. The first step is performed by either of two aromatic amino acid transaminases. aromatic amino acid aminotransferase II is the main catabolic enzyme, and accepts 2-oxo-3-phenylpropanoate, pyruvate or 4-hydroxyphenylpyruvate, but not 2-oxoglutarate, as the amino acceptor [PMID 6763508, 9491082]. However, a reaction utilizing 2-oxoglutarate as the amino acceptor has also been demonstrated, and is likely catalyzed by aromatic amino acid aminotransferase I [PMID 6763508, 9491082, 9491083]. Once transaminated, the 2-oxo acid is decarboxylated by either of four decarboxylases, although recent results suggest that the main decarboxylase performing this reaction in vivo is the CPLX-7007 encoded by the gene G-9197, whose expression increased 30-fold when L-phenylalanine replaced ammonia as the culture's nitrogen source [PMID 15933030]. The last step of this pathway can be performed by any of the yeast alcohol dehydrogenases [PMID 12499363].

Reactions in order:
1. L-phenylalanine + pyruvate <=> 3-phenyl-2-oxopropanoate + L-alanine (EC 2.6.1.58; 2.6.1.58-RXN)
   no enzyme is linked to this step in the database
2. L-phenylalanine + 2-oxoglutarate <=> 3-phenyl-2-oxopropanoate + L-glutamate (EC 2.6.1.1, 2.6.1.57, 2.6.1.27; RXN-10814)
   enzyme: aspartate transaminase, encoded by Zm00038ab149110, Zm00038ab152670, Zm00038ab155180, Zm00038ab243680, Zm00038ab263050, Zm00038ab356810
3. 3-phenyl-2-oxopropanoate + H+ => phenylacetaldehyde + CO2 (EC 4.1.1.43; PHENYLPYRUVATE-DECARBOXYLASE-RXN)
   no enzyme is linked to this step in the database
   follows step 1
4. H+ + phenylacetaldehyde + NADH <=> 2-phenylethanol + NAD+ (EC 1.1.1.1; RXN-7700)
   enzyme: alcohol dehydrogenase, encoded by Zm00038ab007200, Zm00038ab007210, Zm00038ab027830, Zm00038ab027840, Zm00038ab027850, Zm00038ab058080, Zm00038ab171360, Zm00038ab188220, Zm00038ab263880

Genes (15): Zm00038ab149110, Zm00038ab152670, Zm00038ab155180, Zm00038ab243680, Zm00038ab263050, Zm00038ab356810, Zm00038ab007200, Zm00038ab007210, Zm00038ab027830, Zm00038ab027840, Zm00038ab027850, Zm00038ab058080, Zm00038ab171360, Zm00038ab188220, Zm00038ab263880
